Pyruvate Decarboxylation to Acetyl-CoA (SMP0347674, PW353439)

Organism: Escherichia coli O55:H7 str. CB9615
Category: Metabolite Pathway / Metabolic
Propagated by homology from SMP0002095

Description
The multi-enzyme complex catalyze three reactions that constitute a cycle, which is an essential source of acetyl-CoA. Pyruvate dehydrogenase E1 and dihydrolipoyllysine-residue acetyltransferase catalyzes pyruvic acid to acetyl-CoA and CO2. Acetyl-CoA is required for the TCA cycle. Lipoamide dehydrogenase reduces NAD+ to NADH.

Reactions among these elements
1. NAD + Coenzyme A + Pyruvic acid => Acetyl-CoA + Carbon dioxide + NADH
2. a [pyruvate dehydrogenase E2 protein] N6-dihydrolipoyl-L-lysine + NAD => a [pyruvate dehydrogenase E2 protein] N6-lipoyl-L-lysine + NADH + Hydrogen Ion; catalysed by lipoamide dehydrogenase
3. Pyruvic acid + a [pyruvate dehydrogenase E2 protein] N6-lipoyl-L-lysine + Hydrogen Ion => a [pyruvate dehydrogenase E2 protein] N6-S-acetyldihydrolipoyl-L-lysine + Carbon dioxide; catalysed by pyruvate dehydrogenase
4. a [pyruvate dehydrogenase E2 protein] N6-S-acetyldihydrolipoyl-L-lysine + Coenzyme A => a [pyruvate dehydrogenase E2 protein] N6-dihydrolipoyl-L-lysine + Acetyl-CoA; catalysed by  AceF

Proteins
Pyruvate dehydrogenase E1 component; Dihydrolipoyllysine-residue acetyltransferase component of pyruvate dehydrogenase complex; lipoamide dehydrogenase; Pyruvate dehydrogenase

Genes in the diagram
aceE, aceF, lpd

Compounds and other labels in the diagram
a [pyruvate dehydrogenase E2 protein] N6-dihydrolipoyl-L-lysine; a [pyruvate dehydrogenase E2 protein] N6-lipoyl-L-lysine; a [pyruvate dehydrogenase E2 protein] N6-S-acetyldihydrolipoyl-L-lysine; Acetyl-CoA; Carbon dioxide; Coenzyme A; Hydrogen Ion; NAD; NADH; Pyruvic acid

References
PMID 6343085, PMID 8202364, PMID 9278503, PMID 6345153, PMID 16738553, PMID 6352260